Pathway: Acarbose and validamycin biosynthesis - Antiquaquibacter oligotrophicus
KEGG pathway aog00525
Organism: Antiquaquibacter oligotrophicus (Prokaryotes > Bacteria > Actinomycetota > Antiquaquibacter)
The steps and any description are KEGG's general ones. This genome's genes are matched to them by orthology.
Class: Metabolism > Biosynthesis of other secondary metabolites

[Reactions]
- D-Glucose 1-phosphate => dTDP-glucose. dTTP + D-Glucose 1-phosphate <=> Diphosphate + dTDP-glucose (R02328, EC 2.7.7.24). Catalysed by glucose-1-phosphate thymidylyltransferase: rfbA (LH407_10570).
- dTDP-glucose => dTDP-4-oxo-6-deoxy-D-glucose. dTDP-glucose <=> dTDP-4-oxo-6-deoxy-D-glucose + H2O (R06513, EC 4.2.1.46). Catalysed by dTDP-glucose 4,6-dehydratase: rfbB (LH407_10550).

[Compounds on the reference map, across all species]
D-Glucose 1-phosphate; dTDP-glucose; dTDP-4-amino-4,6-dideoxy-D-glucose; Acarbose; dTDP-4-oxo-6-deoxy-D-glucose; Validamycin A; 2-epi-5-epi-Valiolone; 2-epi-5-epi-Valiolone 7-phosphate; 5-epi-Valiolone 7-phosphate; 5-epi-Valiolone; 2-Keto-5-epi-valiolone; Valienone; Valienone 7-phosphate; Salbostatin; Cetoniacytone A; Validoxylamine A; alpha-D-Sedoheptulopyranose 7-phosphate; Acarbose 7IV-phosphate; 5-epi-Valiolol 7-phosphate; 1-epi-Valienol 7-phosphate; 1,7-Diphospho-1-epi-valienol; NDP-1-epi-valienol 7-phosphate; dTDP-acarviose-7-phosphate; 1-epi-Valienol 1-phosphate; NDP-1-epi-valienol; Salbostatin 6'-phosphate; Validamine 7-phosphate; Validone 7-phosphate; Validoxylamine A 7'-phosphate; 2-Amino-5-epi-valiolone; 2-Aminovalienone; Cetoniacytone B; Validamycin B; Valienol 1-phosphate; GDP-valienol; Valienol 7-phosphate

[Related pathways]
- Pentose phosphate pathway; Amino sugar and nucleotide sugar metabolism
